One subsystem of Gut microbiome atlas model msp_0793, a genome-scale metabolic model of unclassified Clostridiales Family XIII. Incertae Sedis (metagenomic species pangenome msp_0793): 4 reactions.
The model file names no subsystems; reactions are grouped by the subsystem or pathway that their identifiers have in BiGG, VMH, KEGG or MetaCyc, so a group may be only a fragment of its pathway.

1. L-Leucine:2-oxoglutarate aminotransferase, EC 2.6.1.42, 2.6.1.6, 2.6.1.67
   2-Oxoglutarate + L-Leucine <-> L-Glutamate + 4MOP  (cytosol)

2. L-Valine:2-oxoglutarate aminotransferase, EC 2.6.1.42, 2.6.1.6
   2-Oxoglutarate + L-Valine <-> L-Glutamate + 3-Methyl-2-oxobutanoate  (cytosol)

3. L-Isoleucine:2-oxoglutarate aminotransferase, EC 2.6.1.42
   2-Oxoglutarate + L-Isoleucine <-> L-Glutamate + 3MOP  (cytosol)

4. (S)-Methylmalonate semialdehyde:NAD+ oxidoreductase, EC 1.2.1.3
   H2O + NAD + 3-Oxo-2-methylpropanoate -> NADH + 2 H+ + Methylmalonate  (cytosol)

Subsystem: Valine, leucine and isoleucine degradation